L-phenylalanine biosynthesis in Sphingomonas taxi

Class: Amino-acid biosynthesis. Proteins placed by automatic annotation (unreviewed entries).

Sub-pathway: phenylpyruvate from prephenate
Step 1 of 1: prephenate dehydratase (EC 4.2.1.51). Genes: MC45_10450 (A0A097EKS1)
  prephenate + H(+) = 3-phenylpyruvate + CO2 + H2O [RHEA:21648]
